Biotin biosynthesis in Poseidonibacter parvus LPB0137

Genome GCF_001956695.1 (Campylobacterota); 7 of 8 orthologous groups present.

- UbiE, Ubiquinone/menaquinone biosynthesis C-methylase UbiE/MenG (COG2226): LPB137_RS03015 (WP_076084207.1, 236 aa), LPB137_RS06885 (WP_083657159.1, 233 aa), LPB137_RS08095 (WP_076086831.1, 202 aa), LPB137_RS10260 (WP_076087694.1, 235 aa), LPB137_RS11885 (WP_076088333.1, 512 aa), LPB137_RS13695 (WP_076089020.1, 231 aa)
- CypX, Cytochrome P450 (COG2124; EC 1.14.14.46): LPB137_RS11800 (WP_076088304.1, 459 aa)
- BioF, 7-keto-8-aminopelargonate synthetase (COG0156; EC 2.3.1.47): LPB137_RS12400 (WP_076088543.1, 364 aa)
- BioA, Adenosylmethionine-8-amino-7-oxononanoate aminotransferase (COG0161; EC 2.6.1.62): LPB137_RS10730 (WP_076087885.1, 422 aa)
- BioD, Dethiobiotin synthetase (COG0132; EC 6.3.3.3): LPB137_RS11150 (WP_076088055.1, 210 aa)
- BioB, Biotin synthase (COG0502; EC 2.8.1.6): LPB137_RS13315 (WP_076088885.1, 293 aa)
- BirA2, Biotin-protein ligase (COG0340; EC 6.3.4.15): LPB137_RS10565 (WP_076089345.1, 211 aa)
Not found in this genome: BioW (COG1424)
